Trehalose biosynthesis in Volvox reticuliferus

Class: Glycan biosynthesis. Proteins placed by automatic annotation (unreviewed entries).

Member: trehalose-phosphatase (EC 3.1.3.12). Genes: Vretifemale_1103 (A0A8J4FFS4)
  alpha,alpha-trehalose 6-phosphate + H2O = alpha,alpha-trehalose + phosphate [RHEA:23420]
